Molybdopterin biosynthesis in Loa loa

Class: Cofactor biosynthesis. Proteins placed by automatic annotation (unreviewed entries).

Member: molybdopterin molybdotransferase (EC 2.10.1.1); molybdopterin adenylyltransferase (EC 2.7.7.75). Genes: LOAG_00059 (A0A1I7VRH9)
  adenylyl-molybdopterin + molybdate = Mo-molybdopterin + AMP + H(+) [RHEA:35047]
  molybdopterin + ATP + H(+) = adenylyl-molybdopterin + diphosphate [RHEA:31331]
